Organism: Xanthomonas cerealis pv. cerealis. Proteins placed by automatic annotation (unreviewed entries).

Sub-pathway: IMP from 5-formamido-1-(5-phospho-D-ribosyl)imidazole-4-carboxamide
Step 1 of 1: IMP cyclohydrolase (EC 3.5.4.10); phosphoribosylaminoimidazolecarboxamide formyltransferase (EC 2.1.2.3). Genes: purH (E4A48_15340, A0A514EFR6)
  IMP + H2O = 5-formamido-1-(5-phospho-D-ribosyl)imidazole-4-carboxamide [RHEA:18445]
  (6R)-10-formyltetrahydrofolate + 5-amino-1-(5-phospho-beta-D-ribosyl)imidazole-4-carboxamide = 5-formamido-1-(5-phospho-D-ribosyl)imidazole-4-carboxamide + (6S)-5,6,7,8-tetrahydrofolate [RHEA:22192]

Sub-pathway: N(1)-(5-phospho-D-ribosyl)glycinamide from 5-phospho-alpha-D-ribose 1-diphosphate
Step 1 of 2: amidophosphoribosyltransferase (EC 2.4.2.14). Genes: purF (E4A48_12465, A0A514EF72)
  5-phospho-beta-D-ribosylamine + L-glutamate + diphosphate = 5-phospho-alpha-D-ribose 1-diphosphate + L-glutamine + H2O [RHEA:14905]
Step 2 of 2: phosphoribosylamine--glycine ligase (EC 6.3.4.13). Genes: purD (E4A48_15345, A0A514EFT3)
  5-phospho-beta-D-ribosylamine + glycine + ATP = N(1)-(5-phospho-beta-D-ribosyl)glycinamide + ADP + phosphate + H(+) [RHEA:17453]

Sub-pathway: N(2)-formyl-N(1)-(5-phospho-D-ribosyl)glycinamide from N(1)-(5-phospho-D-ribosyl)glycinamide (10-formyl THF route)
Step 1 of 1: phosphoribosylglycinamide formyltransferase 1 (EC 2.1.2.2). Genes: purN (E4A48_03410, A0A514EA12)
  N(1)-(5-phospho-beta-D-ribosyl)glycinamide + (6R)-10-formyltetrahydrofolate = N(2)-formyl-N(1)-(5-phospho-beta-D-ribosyl)glycinamide + (6S)-5,6,7,8-tetrahydrofolate + H(+) [RHEA:15053]

Sub-pathway: N(2)-formyl-N(1)-(5-phospho-D-ribosyl)glycinamide from N(1)-(5-phospho-D-ribosyl)glycinamide (formate route)
Step 1 of 1: phosphoribosylglycinamide formyltransferase 2 (EC 6.3.1.21). Genes: purT (E4A48_02100, A0A514E9F9)
  N(1)-(5-phospho-beta-D-ribosyl)glycinamide + formate + ATP = N(2)-formyl-N(1)-(5-phospho-beta-D-ribosyl)glycinamide + ADP + phosphate + H(+) [RHEA:24829]

Sub-pathway: 5-amino-1-(5-phospho-D-ribosyl)imidazole from N(2)-formyl-N(1)-(5-phospho-D-ribosyl)glycinamide
Step 1 of 2: phosphoribosylformylglycinamidine synthase (EC 6.3.5.3). Genes: purL (E4A48_13970, A0A514EF40)
  N(2)-formyl-N(1)-(5-phospho-beta-D-ribosyl)glycinamide + L-glutamine + ATP + H2O = 2-formamido-N(1)-(5-O-phospho-beta-D-ribosyl)acetamidine + L-glutamate + ADP + phosphate + H(+) [RHEA:17129]
Step 2 of 2: phosphoribosylformylglycinamidine cyclo-ligase (EC 6.3.3.1). Genes: purM (E4A48_03420, A0A514EAS6)
  2-formamido-N(1)-(5-O-phospho-beta-D-ribosyl)acetamidine + ATP = 5-amino-1-(5-phospho-beta-D-ribosyl)imidazole + ADP + phosphate + H(+) [RHEA:23032]

Sub-pathway: 5-amino-1-(5-phospho-D-ribosyl)imidazole-4-carboxylate from 5-amino-1-(5-phospho-D-ribosyl)imidazole (N5-CAIR route)
Step 1 of 2: 5-(carboxyamino)imidazole ribonucleotide synthase (EC 6.3.4.18). Genes: purK (E4A48_04755, A0A514EAM2)
  5-amino-1-(5-phospho-beta-D-ribosyl)imidazole + hydrogencarbonate + ATP = 5-carboxyamino-1-(5-phospho-D-ribosyl)imidazole + ADP + phosphate + 2 H(+) [RHEA:19317]
Step 2 of 2: 5-(carboxyamino)imidazole ribonucleotide mutase (EC 5.4.99.18). Genes: purE (E4A48_04750, A0A514EAT0)
  5-carboxyamino-1-(5-phospho-D-ribosyl)imidazole + H(+) = 5-amino-1-(5-phospho-D-ribosyl)imidazole-4-carboxylate [RHEA:13193]

Sub-pathway: 5-amino-1-(5-phospho-D-ribosyl)imidazole-4-carboxamide from 5-amino-1-(5-phospho-D-ribosyl)imidazole-4-carboxylate
Step 1 of 2: phosphoribosylaminoimidazolesuccinocarboxamide synthase (EC 6.3.2.6). Genes: purC (E4A48_15550, A0A514EFV5)
  5-amino-1-(5-phospho-D-ribosyl)imidazole-4-carboxylate + L-aspartate + ATP = (2S)-2-[5-amino-1-(5-phospho-beta-D-ribosyl)imidazole-4-carboxamido]succinate + ADP + phosphate + 2 H(+) [RHEA:22628]
Step 2 of 2: adenylosuccinate lyase (EC 4.3.2.2). Genes: purB (E4A48_05700, A0A514EB61)
  (2S)-2-[5-amino-1-(5-phospho-beta-D-ribosyl)imidazole-4-carboxamido]succinate = 5-amino-1-(5-phospho-beta-D-ribosyl)imidazole-4-carboxamide + fumarate [RHEA:23920]
  N(6)-(1,2-dicarboxyethyl)-AMP = fumarate + AMP [RHEA:16853]

Sub-pathway: formate from 10-formyl-5,6,7,8-tetrahydrofolate
Step 1 of 1: formyltetrahydrofolate deformylase (EC 3.5.1.10). Genes: purU (E4A48_18090, A0A514EHD7)
  (6R)-10-formyltetrahydrofolate + H2O = (6S)-5,6,7,8-tetrahydrofolate + formate + H(+) [RHEA:19833]

Pathway: IMP biosynthesis via de novo pathway (purine metabolism) in Xanthomonas cerealis pv. cerealis.
